Propanoate metabolism in Sulfitobacter donghicola DSW 25 KCTC 12864 JCM 14565
Subsystem of EMBL GEMs Sulfitobacter donghicola DSW 25 KCTC 12864 JCM 14565, a genome-scale metabolic model of Sulfitobacter donghicola DSW 25 KCTC 12864 JCM 14565. It holds 3 reactions and 4 genes.
The model file names no subsystems; reactions are grouped by the subsystem or pathway that their identifiers have in BiGG, VMH, KEGG or MetaCyc, so a group may be only a fragment of its pathway.

1. Acetyl-CoA synthase (propionate), EC 6.2.1.17
   ATP + CoA + Propionate (n-C3:0) → AMP + Propanoyl-CoA + Diphosphate  (cytosol)
   Genes: WP_025057672.1 or WP_025059753.1 or WP_025060263.1

2. Propionyl-CoA carboxylase, EC 6.4.1.3
   ATP + Bicarbonate + Propanoyl-CoA → ADP + H+ + (S)-Methylmalonyl-CoA + Phosphate  (cytosol)
   Genes: WP_025058141.1

3. (S)-Methylmalonate semialdehyde:NAD+ oxidoreductase (CoA-propanoylating), EC 1.2.1.27
   CoA + NAD+ + (S)-Methylmalonate semialdehyde → CO2 + NADH + Propanoyl-CoA  (cytosol)

Genes: WP_025057672.1, WP_025059753.1, WP_025060263.1, WP_025058141.1